Protein translocation > endoplasmic reticulum > GET post-translational insertion system > GET4-GET5 scaffold subcomplex > GET3-recruitment component GET4
Allium sativum, MapMan bin assignment (PLAZA 5.0)

Identifier: 23.3.2.3.1
Parent bin: Protein translocation > endoplasmic reticulum > GET post-translational insertion system > GET4-GET5 scaffold subcomplex

Genes assigned to this bin (2):
- Asa5G05795
- Asa6G04752
